Protein biosynthesis > organelle machinery > plastidial ribosome > small ribosomal subunit proteome
Secale cereale, MapMan bin assignment (PLAZA 5.0)

Identifier: 17.7.2.2
Parent bin: Protein biosynthesis > organelle machinery > plastidial ribosome
Child terms with annotated genes: Protein biosynthesis > organelle machinery > plastidial ribosome > small ribosomal subunit proteome > component psRPS1 (2); Protein biosynthesis > organelle machinery > plastidial ribosome > small ribosomal subunit proteome > component psRPS10 (1); Protein biosynthesis > organelle machinery > plastidial ribosome > small ribosomal subunit proteome > component psRPS13 or mtRPS13 (4); Protein biosynthesis > organelle machinery > plastidial ribosome > small ribosomal subunit proteome > component psRPS14 (1); Protein biosynthesis > organelle machinery > plastidial ribosome > small ribosomal subunit proteome > component psRPS15 (2); Protein biosynthesis > organelle machinery > plastidial ribosome > small ribosomal subunit proteome > component psRPS16 (1); Protein biosynthesis > organelle machinery > plastidial ribosome > small ribosomal subunit proteome > component psRPS17 (1); Protein biosynthesis > organelle machinery > plastidial ribosome > small ribosomal subunit proteome > component psRPS18 (1); Protein biosynthesis > organelle machinery > plastidial ribosome > small ribosomal subunit proteome > component psRPS19 (1); Protein biosynthesis > organelle machinery > plastidial ribosome > small ribosomal subunit proteome > component psRPS2 (5); Protein biosynthesis > organelle machinery > plastidial ribosome > small ribosomal subunit proteome > component psRPS20 (1); Protein biosynthesis > organelle machinery > plastidial ribosome > small ribosomal subunit proteome > component psRPS21 or mtRPS21 (2); Protein biosynthesis > organelle machinery > plastidial ribosome > small ribosomal subunit proteome > component psPSRP2 (1); Protein biosynthesis > organelle machinery > plastidial ribosome > small ribosomal subunit proteome > component psPSRP3 (3); Protein biosynthesis > organelle machinery > plastidial ribosome > small ribosomal subunit proteome > component psPSRP4 (1); Protein biosynthesis > organelle machinery > plastidial ribosome > small ribosomal subunit proteome > component psRPS3 (2); Protein biosynthesis > organelle machinery > plastidial ribosome > small ribosomal subunit proteome > component psRPS4 (1); Protein biosynthesis > organelle machinery > plastidial ribosome > small ribosomal subunit proteome > component psRPS5 (1); Protein biosynthesis > organelle machinery > plastidial ribosome > small ribosomal subunit proteome > component psRPS6 (1); Protein biosynthesis > organelle machinery > plastidial ribosome > small ribosomal subunit proteome > component psRPS7 (10); Protein biosynthesis > organelle machinery > plastidial ribosome > small ribosomal subunit proteome > component psRPS8 (1); Protein biosynthesis > organelle machinery > plastidial ribosome > small ribosomal subunit proteome > component psRPS9 (1)

Protein biosynthesis > organelle machinery > plastidial ribosome > small ribosomal subunit proteome > component psRPS1 (2):
GWHGASIY038916 GWHGASIY038917

Protein biosynthesis > organelle machinery > plastidial ribosome > small ribosomal subunit proteome > component psRPS10 (1):
GWHGASIY037979

Protein biosynthesis > organelle machinery > plastidial ribosome > small ribosomal subunit proteome > component psRPS13 or mtRPS13 (4):
GWHGASIY018322 GWHGASIY022883 GWHGASIY022967 GWHGASIY040958

Protein biosynthesis > organelle machinery > plastidial ribosome > small ribosomal subunit proteome > component psRPS14 (1):
- GWHGASIY019896

Protein biosynthesis > organelle machinery > plastidial ribosome > small ribosomal subunit proteome > component psRPS15 (2):
- GWHGASIY019877
- GWHGASIY019911

Protein biosynthesis > organelle machinery > plastidial ribosome > small ribosomal subunit proteome > component psRPS16 (1):
GWHGASIY019886

Protein biosynthesis > organelle machinery > plastidial ribosome > small ribosomal subunit proteome > component psRPS17 (1):
GWHGASIY012229

Protein biosynthesis > organelle machinery > plastidial ribosome > small ribosomal subunit proteome > component psRPS18 (1):
- GWHGASIY019906

Protein biosynthesis > organelle machinery > plastidial ribosome > small ribosomal subunit proteome > component psRPS19 (1):
- GWHGASIY015781

Protein biosynthesis > organelle machinery > plastidial ribosome > small ribosomal subunit proteome > component psRPS2 (5):
- GWHGASIY019807
- GWHGASIY019891
- GWHGASIY019923
- GWHGASIY030953
- GWHGASIY030954

Protein biosynthesis > organelle machinery > plastidial ribosome > small ribosomal subunit proteome > component psRPS20 (1):
GWHGASIY015754

Protein biosynthesis > organelle machinery > plastidial ribosome > small ribosomal subunit proteome > component psRPS21 or mtRPS21 (2):
- GWHGASIY031660
- GWHGASIY039497

Protein biosynthesis > organelle machinery > plastidial ribosome > small ribosomal subunit proteome > component psPSRP2 (1):
GWHGASIY025761

Protein biosynthesis > organelle machinery > plastidial ribosome > small ribosomal subunit proteome > component psPSRP3 (3):
- GWHGASIY021137
- GWHGASIY009187
- GWHGASIY009173

Protein biosynthesis > organelle machinery > plastidial ribosome > small ribosomal subunit proteome > component psPSRP4 (1):
- GWHGASIY039647

Protein biosynthesis > organelle machinery > plastidial ribosome > small ribosomal subunit proteome > component psRPS3 (2):
- GWHGASIY019637
- GWHGASIY019640

Protein biosynthesis > organelle machinery > plastidial ribosome > small ribosomal subunit proteome > component psRPS4 (1):
- GWHGASIY019899

Protein biosynthesis > organelle machinery > plastidial ribosome > small ribosomal subunit proteome > component psRPS5 (1):
GWHGASIY019695

Protein biosynthesis > organelle machinery > plastidial ribosome > small ribosomal subunit proteome > component psRPS6 (1):
GWHGASIY037001

Protein biosynthesis > organelle machinery > plastidial ribosome > small ribosomal subunit proteome > component psRPS7 (10):
- GWHGASIY019880
- GWHGASIY042012
- GWHGASIY030950
- GWHGASIY014931
- GWHGASIY019953
- GWHGASIY039211
- GWHGASIY019908
- GWHGASIY001674
- GWHGASIY001768
- GWHGASIY043004

Protein biosynthesis > organelle machinery > plastidial ribosome > small ribosomal subunit proteome > component psRPS8 (1):
- GWHGASIY018671

Protein biosynthesis > organelle machinery > plastidial ribosome > small ribosomal subunit proteome > component psRPS9 (1):
- GWHGASIY028467
